Urea cycle in Ursus americanus

Class: Nitrogen metabolism. Proteins placed by automatic annotation (unreviewed entries).

Sub-pathway: L-citrulline from L-ornithine and carbamoyl phosphate
Step 1 of 1: ornithine carbamoyltransferase (EC 2.1.3.3). Genes: OTC (A0A452SDZ6)
  carbamoyl phosphate + L-ornithine = L-citrulline + phosphate + H(+) [RHEA:19513]

Sub-pathway: (N(omega)-L-arginino)succinate from L-aspartate and L-citrulline
Step 1 of 1: argininosuccinate synthase (EC 6.3.4.5). Genes: ENSUAMG00000025265.1 (A0A452SKL0)
  L-citrulline + L-aspartate + ATP = 2-(N(omega)-L-arginino)succinate + AMP + diphosphate + H(+) [RHEA:10932]

Sub-pathway: L-arginine and fumarate from (N(omega)-L-arginino)succinate
Step 1 of 1: argininosuccinate lyase (EC 4.3.2.1). Genes: ASL (A0A452QZE6)
  2-(N(omega)-L-arginino)succinate = fumarate + L-arginine [RHEA:24020]

Sub-pathway: L-ornithine and urea from L-arginine
Step 1 of 1: arginase (EC 3.5.3.1). Genes: ARG2 (A0A452R239), ARG1 (A0A452SC57)
  L-arginine + H2O = urea + L-ornithine [RHEA:20569]
